Ubiquinone biosynthesis in Setaria viridis

Class: Cofactor biosynthesis. Proteins placed by automatic annotation (unreviewed entries).

Member: 2-methoxy-6-polyprenyl-1,4-benzoquinol methylase (EC 2.1.1.201). Genes: COQ5 (SEVIR_8G033900v2, A0A4U6TCX4)
  a 2-methoxy-6-(all-trans-polyprenyl)benzene-1,4-diol + S-adenosyl-L-methionine = a 5-methoxy-2-methyl-3-(all-trans-polyprenyl)benzene-1,4-diol + S-adenosyl-L-homocysteine + H(+) [RHEA:28286]
Member: 3-demethylubiquinol 3-O-methyltransferase (EC 2.1.1.64); polyprenyldihydroxybenzoate methyltransferase (EC 2.1.1.114). Genes: COQ3 (SEVIR_9G015200v2, A0A4U6SP94), COQ3 (SEVIR_4G070300v2, A0A4U6UWK8)
  a 3-demethylubiquinol + S-adenosyl-L-methionine = a ubiquinol + S-adenosyl-L-homocysteine + H(+) [RHEA:44380]
  a 3-demethylubiquinone + S-adenosyl-L-methionine = a ubiquinone + S-adenosyl-L-homocysteine [RHEA:81215]
  a 3,4-dihydroxy-5-(all-trans-polyprenyl)benzoate + S-adenosyl-L-methionine = a 4-hydroxy-3-methoxy-5-(all-trans-polyprenyl)benzoate + S-adenosyl-L-homocysteine + H(+) [RHEA:44452]
Member: 4-hydroxybenzoate polyprenyltransferase (EC 2.5.1.39). Genes: SEVIR_9G231300v2 (A0A4U6T925), SEVIR_1G383100v2 (A0A4U6WT42)
  an all-trans-polyprenyl diphosphate + 4-hydroxybenzoate = a 4-hydroxy-3-(all-trans-polyprenyl)benzoate + diphosphate [RHEA:44504]
Member: 4-hydroxy-3-methoxy-5-polyprenylbenzoate decarboxylase (EC 4.1.1.130). Genes: SEVIR_3G019900v2 (A0A4U6V6R6)
  a 4-hydroxy-3-methoxy-5-(all-trans-polyprenyl)benzoate + H(+) = a 2-methoxy-6-(all-trans-polyprenyl)phenol + CO2 [RHEA:81179]
Member: 4-hydroxy-3-polyprenylbenzoate 5-hydroxylase (EC 1.14.15.45); 2-methoxy-6-polyprenylphenol 4-hydroxylase (EC 1.14.15.46). Genes: COQ6 (SEVIR_9G018700v2, A0A4U6T0Q9)
  a 4-hydroxy-3-(all-trans-polyprenyl)benzoate + 2 reduced [2Fe-2S]-[ferredoxin] + O2 + 2 H(+) = a 3,4-dihydroxy-5-(all-trans-polyprenyl)benzoate + 2 oxidized [2Fe-2S]-[ferredoxin] + H2O [RHEA:81195]
  a 2-methoxy-6-(all-trans-polyprenyl)phenol + 2 reduced [2Fe-2S]-[ferredoxin] + O2 + 2 H(+) = a 2-methoxy-6-(all-trans-polyprenyl)benzene-1,4-diol + 2 oxidized [2Fe-2S]-[ferredoxin] + H2O [RHEA:81183]
Other members. Genes: SEVIR_9G375650v2 (A0A4U6T284)
